Organism: Cardamine hirsuta
Source: MapMan bin assignment (PLAZA 5.0)

Genes assigned to this bin (1):
- CARHR002520

MapMan bin: Cell cycle organisation > mitosis and meiosis > meiotic recombination > meiotic crossover > class I interference-sensitive crossover pathway > accessory protein (BVF1)
Identifier: 13.3.5.5.1.9
Parent bin: Cell cycle organisation > mitosis and meiosis > meiotic recombination > meiotic crossover > class I interference-sensitive crossover pathway
